L-methionine biosynthesis via de novo pathway in Aspergillus fumigatiaffinis

Class: Amino-acid biosynthesis. Proteins placed by automatic annotation (unreviewed entries).

Sub-pathway: L-homoserine from L-aspartate
Step 3 of 3: homoserine dehydrogenase (EC 1.1.1.3). Genes: CNMCM6805_005731 (A0A8H4H9E2)
  L-homoserine + NADP(+) = L-aspartate 4-semialdehyde + NADPH + H(+) [RHEA:15761]

Not placed at a step:
Other members. Genes: CNMCM6805_007126 (A0A8H4MA18)
